MapMan bin: Protein biosynthesis > translation elongation > eEF2 mRNA-translocation factor activity > regulatory eEF2 diphthamide-modification > diphthamide biosynthesis protein (DPH2)
Species: Zea mays
Database: MapMan bin assignment (PLAZA 5.0)
Identifier: 17.5.2.2.2
Parent bin: Protein biosynthesis > translation elongation > eEF2 mRNA-translocation factor activity > regulatory eEF2 diphthamide-modification

Genes assigned to this bin (1):
- LOC100279605 (uncharacterized LOC100279605)
